Folate transport and metabolism - Bernardetia litoralis
KEGG pathway fli04981
Organism: Bernardetia litoralis (Prokaryotes > Bacteria > Bacteroidota > Bernardetia)
The steps and any description are KEGG's general ones. This genome's genes are matched to them by orthology.
Class: Organismal Systems > Digestive system

## Genes
Fleli_3421: dihydrofolate reductase [K00287; EC 1.5.1.3]
Fleli_1473: glycine/serine hydroxymethyltransferase [K00600; EC 2.1.2.1]
Fleli_4000: thymidylate synthase [K00560; EC 2.1.1.45]
Fleli_2323: methionine synthase (B12-dependent) [K00548; EC 2.1.1.13]
